Hedgehog signaling pathway - fly - Musca domestica (house fly)
KEGG pathway mde04341
Organism: Musca domestica (house fly) (Eukaryotes > Animals > Insects > Diptera)
The steps and any description are KEGG's general ones. This genome's genes are matched to them by orthology.
Class: Environmental Information Processing > Signal transduction

## Interactions and regulation (reference wiring, genes placed by orthology)
Key: -> activation, -| inhibition, => induced expression, =| repressed expression, --- binding, -+- dissociation, ..> indirect effect, -/- lost interaction, ... state change.
101891704 [PTCH1]/131800407 [PTCH1] -| smo
hh --- boi
hh -> 101891704 [PTCH1]/131800407 [PTCH1] (binding/association)
boi --- 101891704 [PTCH1]/131800407 [PTCH1]
Su(fu) --- ci
101888411 [COS2]/101901298 [COS2] --- ci; fu; Pka-C1; gish group (gish, dco, 101888743 [CSNK1A], 131804624 [CSNK1A]); 101897532 [GSK3B]
101897532 [GSK3B] -> ci (phosphorylation)
gish group -> ci (phosphorylation)
Pka-C1 -> ci (phosphorylation)
101901372 [SMURF]/131802862 [SMURF] -> 101891704 [PTCH1]/131800407 [PTCH1]
fu -| Su(fu)
fu -> 101888411 [COS2]/101901298 [COS2]; ci (phosphorylation)
Su(fu) -| ci
101888411 [COS2]/101901298 [COS2] --- smo
gish group -> smo (phosphorylation)
Pka-C1 -> smo (phosphorylation)
Gprk2 -> smo (phosphorylation)
The complex of slmb + Cul1 + 101898001 [SKP1]/131805003 [SKP1] + 101897666 [RBX1]/101900642 [RBX1]/131800338 [RBX1] ubiquitinates ci
ci =| 101891843 [SPOP] group (101891843 [SPOP], 101893944 [SPOP], 101894118 [SPOP], 101894937 [SPOP], 105262106 [SPOP], 131805809 [SPOP]); 101891704 [PTCH1]/131800407 [PTCH1]; dpp; 101892227 [EN]
The complex of Cul3 + 101891843 [SPOP] group ubiquitinates ci
ci => 101891843 [SPOP] group; 101891704 [PTCH1]/131800407 [PTCH1]; dpp; 101892227 [EN]

## Genes
101891704: protein patched isoform X2 [K06225]
131800407: protein patched-like isoform X1 [K06225]
smo (101901033): protein smoothened isoform X1 [K06226]
101888411: kinesin-like protein costa [K06227]
101901298: kinesin-like protein costa [K06227]
fu (101897342): serine/threonine-protein kinase fused [K06228; EC 2.7.11.1]
Pka-C1 (101888109): cAMP-dependent protein kinase catalytic subunit 1 [K04345; EC 2.7.11.11]
101888743: casein kinase I [K08957; EC 2.7.11.1]
131804624: casein kinase I [K08957; EC 2.7.11.1]
gish (101899083): casein kinase I isoform X1 [K08958; EC 2.7.11.1]
dco (101899464): discs overgrown protein kinase [K08960; EC 2.7.11.1]
101897532: uncharacterized protein LOC101897532 isoform X1 [K03083; EC 2.7.11.26]
ci (101888834): transcriptional activator cubitus interruptus isoform X1 [K16799]
Su(fu) (101893495): suppressor of fused homolog [K06229]
slmb (101893248): F-box/WD repeat-containing protein 11 isoform X1 [K03362]
Cul1 (101893739): cullin homolog 1 [K03347]
101898001: S-phase kinase-associated protein 1 [K03094]
131805003: S-phase kinase-associated protein 1-like [K03094]
101897666: RING-box protein 1A [K03868; EC 2.3.2.32]
101900642: RING-box protein 1A [K03868; EC 2.3.2.32]
131800338: RING-box protein 1A [K03868; EC 2.3.2.32]
101891843: protein roadkill-like [K10523]
101893944: speckle-type POZ protein-like [K10523]
101894118: speckle-type POZ protein [K10523]
101894937: protein roadkill [K10523]
105262106: protein roadkill [K10523]
131805809: protein roadkill-like [K10523]
dpp (101892832): protein decapentaplegic [K04662]
101892227: segmentation polarity homeobox protein engrailed [K09319]
hh (101889971): protein hedgehog [K06224]
rasp (101897364): protein-cysteine N-palmitoyltransferase Rasp [K24678; EC 2.3.1.-]
101898908: protein dispatched [K24680]
131803729: protein dispatched-like [K24680]
boi (101892609): interference hedgehog [K20245]
101901372: E3 ubiquitin-protein ligase Smurf1 [K04678; EC 2.3.2.26]
131802862: E3 ubiquitin-protein ligase Smurf1-like [K04678; EC 2.3.2.26]
Gprk2 (101901760): G protein-coupled receptor kinase 2 isoform X1 [K08291; EC 2.7.11.16]
Cul3 (101895438): cullin-3 isoform X1 [K03869]
